Organism: Cenchrus purpureus
Source: MapMan bin assignment (PLAZA 5.0)

Catalytic protein (5):
GWHGAORA063031, GWHGAORA036133, GWHGAORA012711, GWHGAORA021448, GWHGAORA021499

MapMan bin: Lipid metabolism > fatty acid biosynthesis > endoplasmic reticulum-localized fatty acid elongase (FAE) system > very long chain fatty acid elongation
Identifier: 5.1.6.2
Parent bin: Lipid metabolism > fatty acid biosynthesis > endoplasmic reticulum-localized fatty acid elongase (FAE) system
Child terms with annotated genes: Lipid metabolism > fatty acid biosynthesis > endoplasmic reticulum-localized fatty acid elongase (FAE) system > very long chain fatty acid elongation > catalytic protein (CER2) (5)
